# Chromatin organisation > DNA methylation > RNA-directed DNA methylation (RdDM) pathway > non-canonical RdDM pathway > siRNA-binding factor (AGO2)

Organism: Durio zibethinus
Source: MapMan bin assignment (PLAZA 5.0)

Genes assigned to this bin (3):
- Duzib235G1469
- Duzib192G0161
- Duzib235G0982

Identifier: 12.5.1.15.2
Parent bin: Chromatin organisation > DNA methylation > RNA-directed DNA methylation (RdDM) pathway > non-canonical RdDM pathway
